Citric acid cycle in Proteus vulgaris CICC
Subsystem of AGORA2 Proteus vulgaris CICC, a genome-scale metabolic model of Proteus vulgaris CICC, version 2.01. It holds 18 reactions and 20 genes.
Reactions are grouped by the subsystem they have in other AGORA2 strains.

- Citrate <=> cis-Aconitate + Water in the cytoplasm. aconitase (half-reaction A, Citrate hydro-lyase) (EC 4.2.1.3), encoded by Proteus_vulgaris_CICC__.RAST.CDS.2741 or (unknown gene and Proteus_vulgaris_CICC__.RAST.CDS.3827).
- cis-Aconitate + Water <=> Isocitrate in the cytoplasm. aconitase (half-reaction B, Isocitrate hydro-lyase) (EC 4.2.1.3), encoded by Proteus_vulgaris_CICC__.RAST.CDS.2741 or (unknown gene and Proteus_vulgaris_CICC__.RAST.CDS.3827).
- Isocitrate => glyoxylate + Succinate in the cytoplasm. Isocitrate lyase (EC 4.1.3.1), encoded by Proteus_vulgaris_CICC__.RAST.CDS.623.
- Flavin adenine dinucleotide oxidized + Succinate <=> Flavin adenine dinucleotide reduced + Fumarate in the cytoplasm. succinate dehydrogenase (EC 1.3.5.2), encoded by Proteus_vulgaris_CICC__.RAST.CDS.3477 or Proteus_vulgaris_CICC__.RAST.CDS.3476 or ((Proteus_vulgaris_CICC__.RAST.CDS.3474 or Proteus_vulgaris_CICC__.RAST.CDS.2035) and (Proteus_vulgaris_CICC__.RAST.CDS.3475 or Proteus_vulgaris_CICC__.RAST.CDS.2034) and unknown gene) or Proteus_vulgaris_CICC__.RAST.CDS.2037 or Proteus_vulgaris_CICC__.RAST.CDS.2036.
- Fumarate + Menaquinol 8 => Menaquinone 8 + Succinate in the cytoplasm. fumarate reductase (EC 1.3.99.1), encoded by Proteus_vulgaris_CICC__.RAST.CDS.2034 or Proteus_vulgaris_CICC__.RAST.CDS.3475 or (Proteus_vulgaris_CICC__.RAST.CDS.2036 and Proteus_vulgaris_CICC__.RAST.CDS.3476 and unknown genes and Proteus_vulgaris_CICC__.RAST.CDS.2037 and Proteus_vulgaris_CICC__.RAST.CDS.3477) or ((Proteus_vulgaris_CICC__.RAST.CDS.3475 or Proteus_vulgaris_CICC__.RAST.CDS.2034) and (Proteus_vulgaris_CICC__.RAST.CDS.2035 or Proteus_vulgaris_CICC__.RAST.CDS.3474)).
- Ubiquinone-8 + Succinate => Fumarate + Ubiquinol-8 in the cytoplasm. succinate dehydrogenase (irreversible) (EC 1.3.5.2), encoded by Proteus_vulgaris_CICC__.RAST.CDS.3475 or Proteus_vulgaris_CICC__.RAST.CDS.2034 or (Proteus_vulgaris_CICC__.RAST.CDS.3477 and Proteus_vulgaris_CICC__.RAST.CDS.2037 and unknown genes and Proteus_vulgaris_CICC__.RAST.CDS.2036 and Proteus_vulgaris_CICC__.RAST.CDS.3476) or ((Proteus_vulgaris_CICC__.RAST.CDS.3475 or Proteus_vulgaris_CICC__.RAST.CDS.2034) and (Proteus_vulgaris_CICC__.RAST.CDS.2035 or Proteus_vulgaris_CICC__.RAST.CDS.3474)).
- 2-Demethylmenaquinol 8 + Fumarate => 2-Demethylmenaquinone 8 + Succinate in the cytoplasm. fumarate reductase (EC 1.3.99.1), encoded by Proteus_vulgaris_CICC__.RAST.CDS.3475 or Proteus_vulgaris_CICC__.RAST.CDS.2034 or (Proteus_vulgaris_CICC__.RAST.CDS.2037 and Proteus_vulgaris_CICC__.RAST.CDS.3477 and Proteus_vulgaris_CICC__.RAST.CDS.2036 and Proteus_vulgaris_CICC__.RAST.CDS.3476 and unknown genes or ((Proteus_vulgaris_CICC__.RAST.CDS.3474 or Proteus_vulgaris_CICC__.RAST.CDS.2035) and (Proteus_vulgaris_CICC__.RAST.CDS.2034 or Proteus_vulgaris_CICC__.RAST.CDS.3475)).
- ATP + Coenzyme A + Succinate <=> ADP + hydrogenphosphate + Succinyl-CoA in the cytoplasm. succinyl-CoA synthetase (ADP-forming) (EC 6.2.1.5), encoded by Proteus_vulgaris_CICC__.RAST.CDS.3471 and Proteus_vulgaris_CICC__.RAST.CDS.3470.
- dihydrolipoamide + Succinyl-CoA => S-Succinyldihydrolipoamide + Coenzyme A in the cytoplasm. succinyl-CoA:enzyme N6-(dihydrolipoyl)lysine S-succinyltransferase, irreversible, encoded by Proteus_vulgaris_CICC__.RAST.CDS.3472.
- 3-Carboxy-1-hydroxypropyl-ThPP + lipoamide <=> S-Succinyldihydrolipoamide + Thiamine diphosphate in the cytoplasm. 3-Carboxy-1-hydroxypropyl-ThPP:lipoamide (EC 1.2.4.2), encoded by Proteus_vulgaris_CICC__.RAST.CDS.3473.
- 2-Oxoglutarate + proton + Thiamine diphosphate => 3-Carboxy-1-hydroxypropyl-ThPP + Carbon dioxide in the cytoplasm. 2-oxoglutarate dehydrogenase (EC 1.2.4.2), encoded by Proteus_vulgaris_CICC__.RAST.CDS.3473.
- Fumarate + Ubiquinol-8 => Ubiquinone-8 + Succinate in the cytoplasm. fumarate reductase (EC 1.3.99.1), no gene assigned.
- Fumarate + Water <=> L-malate in the cytoplasm. Fumarase (EC 4.2.1.2), encoded by Proteus_vulgaris_CICC__.RAST.CDS.3852.
- L-malate + Nicotinamide adenine dinucleotide <=> proton + Nicotinamide adenine dinucleotide - reduced + Oxaloacetate in the cytoplasm. Malate Dehydrogenase (EC 1.1.1.299, 1.1.1.37), encoded by Proteus_vulgaris_CICC__.RAST.CDS.2181.
- Citrate + Coenzyme A + proton <=> Acetyl-CoA + Water + Oxaloacetate in the cytoplasm. Oxaloacetate synthase, reversible (EC 2.3.3.1, 2.3.3.3, 4.1.3.7), encoded by Proteus_vulgaris_CICC__.RAST.CDS.3478.
- ATP + Oxaloacetate => ADP + Carbon dioxide + Phosphoenolpyruvate in the cytoplasm. phosphoenolpyruvate carboxykinase (EC 4.1.1.49), encoded by Proteus_vulgaris_CICC__.RAST.CDS.1190.
- L-malate + Nicotinamide adenine dinucleotide => Carbon dioxide + Nicotinamide adenine dinucleotide - reduced + Pyruvate in the cytoplasm. malic enzyme (NAD) (EC 1.1.1.38), encoded by Proteus_vulgaris_CICC__.RAST.CDS.3388.
- Flavin adenine dinucleotide reduced + Ubiquinone-8 <=> Flavin adenine dinucleotide oxidized + Ubiquinol-8 in the cytoplasm. succinate dehyrdogenase (EC 1.3.99.1), encoded by ((Proteus_vulgaris_CICC__.RAST.CDS.2035 or Proteus_vulgaris_CICC__.RAST.CDS.3474) and (Proteus_vulgaris_CICC__.RAST.CDS.2034 or Proteus_vulgaris_CICC__.RAST.CDS.3475)) or Proteus_vulgaris_CICC__.RAST.CDS.3477 or Proteus_vulgaris_CICC__.RAST.CDS.3476.

Genes: Proteus_vulgaris_CICC__.RAST.CDS.3473, Proteus_vulgaris_CICC__.RAST.CDS.2741, Proteus_vulgaris_CICC__.RAST.CDS.3827, Proteus_vulgaris_CICC__.RAST.CDS.2034, Proteus_vulgaris_CICC__.RAST.CDS.3475, Proteus_vulgaris_CICC__.RAST.CDS.2036, Proteus_vulgaris_CICC__.RAST.CDS.3476, Proteus_vulgaris_CICC__.RAST.CDS.2037, Proteus_vulgaris_CICC__.RAST.CDS.3477, Proteus_vulgaris_CICC__.RAST.CDS.2035, Proteus_vulgaris_CICC__.RAST.CDS.3474, Proteus_vulgaris_CICC__.RAST.CDS.3852, Proteus_vulgaris_CICC__.RAST.CDS.623, Proteus_vulgaris_CICC__.RAST.CDS.2181, Proteus_vulgaris_CICC__.RAST.CDS.3388, Proteus_vulgaris_CICC__.RAST.CDS.3478, Proteus_vulgaris_CICC__.RAST.CDS.1190, Proteus_vulgaris_CICC__.RAST.CDS.3471, Proteus_vulgaris_CICC__.RAST.CDS.3470, Proteus_vulgaris_CICC__.RAST.CDS.3472